A KEGG organism pathway
Organism: Aulosira laxa (Prokaryotes > Bacteria > Cyanobacteriota > Aulosira)
Genes are placed on KEGG's reference pathway by orthology. The organism may not use every step.

Reaction sequence 1:
1) Sulfate <=> Adenylyl sulfate. ATP + Sulfate <=> Diphosphate + Adenylyl sulfate (R00529, EC 2.7.7.4). Catalysed by sulfate adenylyltransferase: sat (NIES50_63360).
2) Adenylyl sulfate => 3'-Phosphoadenylyl sulfate. ATP + Adenylyl sulfate <=> ADP + 3'-Phosphoadenylyl sulfate (R00509, EC 2.7.1.25). Catalysed by adenylylsulfate kinase: NIES50_68540.
3) 3'-Phosphoadenylyl sulfate => Sulfite. Thioredoxin + 3'-Phosphoadenylyl sulfate <=> Thioredoxin disulfide + Sulfite + Adenosine 3',5'-bisphosphate (R02021, EC 1.8.4.8). Catalysed by phosphoadenosine phosphosulfate reductase: NIES50_64270.
4) Sulfite <=> Hydrogen sulfide. Hydrogen sulfide + 6 Oxidized ferredoxin + 3 H2O <=> Sulfite + 6 Reduced ferredoxin + 6 H+ (R00859, EC 1.8.7.1). Catalysed by sulfite reductase (ferredoxin): NIES50_19200.

Reaction sequence 2:
1) L-Serine => O-Acetyl-L-serine. L-Serine + Acetyl-CoA <=> O-Acetyl-L-serine + CoA (R00586, EC 2.3.1.30). Catalysed by serine O-acetyltransferase: NIES50_33200, NIES50_37020, NIES50_58010.
2) O-Acetyl-L-serine + Hydrogen sulfide => L-Cysteine. O-Acetyl-L-serine + Hydrogen sulfide <=> L-Cysteine + Acetate (R00897, EC 2.5.1.47). Catalysed by cysteine synthase: NIES50_31960, NIES50_46070, NIES50_54510, NIES50_57990, NIES50_69300.

Further reactions:
* Sulfate <=> Adenylyl sulfate. ADP + Sulfate <=> Orthophosphate + Adenylyl sulfate (R00530, EC 2.7.7.5). Catalysed by sulfate adenylyltransferase (ADP) / ATP adenylyltransferase: NIES50_42720.
* 3'-Phosphoadenylyl sulfate => Adenylyl sulfate. 3'-Phosphoadenylyl sulfate + H2O <=> Adenylyl sulfate + Orthophosphate (R00508, EC 3.1.3.7). Catalysed by 3'(2'), 5'-bisphosphate nucleotidase: NIES50_01350.
* Hydrogen sulfide => Polysulfide. n Hydrogen sulfide + n Quinone <=> Polysulfide + n Hydroquinone (R10152, EC 1.8.5.4). Catalysed by sulfide:quinone oxidoreductase: sqr (NIES50_21430).
* Thiosulfate => Sulfite. Thiosulfate + Cyanide ion <=> Sulfite + Thiocyanate (R01931, EC 2.8.1.1). Catalysed by thiosulfate/3-mercaptopyruvate sulfurtransferase: NIES50_21190, NIES50_25840, NIES50_37590, NIES50_39360.
* L-Homoserine => O-Succinyl-L-homoserine. Succinyl-CoA + L-Homoserine <=> CoA + O-Succinyl-L-homoserine (R01777, EC 2.3.1.46). Catalysed by homoserine O-acetyltransferase/O-succinyltransferase: NIES50_42570.
* Alkanesulfonate => Sulfite. Alkanesulfonate + Reduced FMN + Oxygen <=> Aldehyde + FMN + Sulfite + H2O (R07210, EC 1.14.14.5). Catalysed by FMN reductase: NIES50_59250; alkanesulfonate monooxygenase: NIES50_21260, NIES50_49360, NIES50_49440, NIES50_59260.
* Methanesulfonic acid => Sulfite. Methanesulfonic acid + Reduced FMN + Oxygen <=> FMN + Sulfite + H2O + Formaldehyde (R10206, EC 1.14.14.34, 1.14.14.5). Catalysed by FMN reductase: NIES50_59250; alkanesulfonate monooxygenase: NIES50_21260, NIES50_49360, NIES50_49440, NIES50_59260.

Other genes on the map:
* NIES50_49170: sulfate ABC transporter periplasmic sulfate-binding protein [K23163]
* NIES50_66630: thiosulfate-binding protein [K23163]
* NIES50_66640: thiosulfate-binding protein [K23163]
* NIES50_66650: sulfate ABC transporter permease protein CysT [K02046]
* NIES50_66660: sulfate ABC transporter, inner membrane subunit CysW [K02047]
* NIES50_23240: sulfate ABC transporter ATPase subunit [K02045; EC 7.3.2.3]
* NIES50_18060: aliphatic sulfonates ABC transporter substrate-binding protein [K15553]
* NIES50_18120: aliphatic sulfonates ABC transporter substrate-binding protein [K15553]
* NIES50_18170: aliphatic sulfonates ABC transporter substrate-binding protein [K15553]
* NIES50_20960: putative sulfonate transport system substrate-binding protein [K15553]
* NIES50_21140: putative ABC transporter, periplasmic protein [K15553]
* NIES50_40200: aliphatic sulfonates ABC transporter substrate-binding protein [K15553]
* NIES50_42410: aliphatic sulfonates ABC transporter substrate-binding protein [K15553]
* NIES50_42600: aliphatic sulfonates ABC transporter substrate-binding protein [K15553]
* NIES50_48650: aliphatic sulfonates ABC transporter substrate-binding protein [K15553]
* NIES50_49330: aliphatic sulfonates ABC transporter substrate-binding protein [K15553]
* NIES50_49400: ABC transporter substrate-binding protein [K15553]
* NIES50_49480: aliphatic sulfonates ABC transporter substrate-binding protein [K15553]
* NIES50_18030: binding-protein-dependent transport systems inner membrane component [K15554]
* NIES50_21120: putative ABC transporter permease protein [K15554]
* NIES50_18070: ABC transporter-like protein [K15555; EC 7.6.2.14]
* NIES50_21130: ABC transporter ATP-binding protein [K15555; EC 7.6.2.14]
* NIES50_21250: ABC transporter-like protein [K15555; EC 7.6.2.14]
* NIES50_59340: nitrate transport ATP-binding subunits C and D [K15555; EC 7.6.2.14]

This pathway is Sulfur metabolism - Aulosira laxa.
KEGG pathway alax00920
Class: Metabolism > Energy metabolism

Sulfur is an essential element for life and the metabolism of organic sulfur compounds plays an important role in the global sulfur cycle. Sulfur occurs in various oxidation states ranging from +6 in sulfate to -2 in sulfide (H2S). Sulfate reduction can occur in both an energy consuming assimilatory pathway and an energy producing dissimilatory pathway. The assimilatory pathway, which is found in a wide range of organisms, produces reduced sulfur compounds for the biosynthesis of S-containing amino acids and does not lead to direct excretion of sulfide. In the dissimilatory pathway, which is restricted to obligatory anaerobic bacterial and archaeal lineages, sulfate (or sulfur) is the terminal electron acceptor of the respiratory chain producing large quantities of inorganic sulfide. Both pathways start from the activation of sulfate by reaction with ATP to form adenylyl sulfate (APS). In the assimilatory pathway APS is converted to 3'-phosphoadenylyl sulfate (PAPS) and then reduced to sulfite, and sulfite is further reduced to sulfide by the assimilatory sulfite reductase. In the dissimilatory pathway APS is directly reduced to sulfite, and sulfite is further reduced to sulfide by the dissimilatory sulfite reductase. The capacity for oxidation of sulfur is quite widespread among bacteria and archaea, comprising phototrophs and chemolithoautotrophs. The SOX (sulfur-oxidation) system is a well-known sulfur oxidation pathway and is found in both photosynthetic and non-photosynthetic sulfur-oxidizing bacteria. Green sulfur bacteria and purple sulfur bacteria carry out anoxygenic photosynthesis with reduced sulfur compounds such as sulfide and elemental sulfur, as well as thiosulfate (in some species with the SOX system), as the electron donor for photoautotrophic growth. In some chemolithoautotrophic sulfur oxidizers (such as Thiobacillus denitrificans), it has been suggested that dissimilatory sulfur reduction enzymes operate in the reverse direction, forming a sulfur oxidation pathway from sulfite to APS and then to sulfate.

Modules complete in this genome:
* Cysteine biosynthesis, serine => cysteine (M00021)
* Assimilatory sulfate reduction, sulfate => H2S (M00176)
